Organism: Ruminiclostridium cellobioparum subsp. termitidis CT1112. Proteins placed by automatic annotation (unreviewed entries).

Sub-pathway: D-ribose 5-phosphate from D-ribulose 5-phosphate (non-oxidative stage)
Step 1 of 1: ribose-5-phosphate isomerase (EC 5.3.1.6). Genes: rpiA (CTER_5053, S0FF44)
  aldehydo-D-ribose 5-phosphate = D-ribulose 5-phosphate [RHEA:14657]

Pathway: pentose phosphate pathway (carbohydrate degradation) in Ruminiclostridium cellobioparum subsp. termitidis CT1112.
